A KEGG organism pathway
Organism: Candidatus Sumerlaea chitinivorans (Prokaryotes > Bacteria > Bacteria incertae sedis > Sumerlaea)
Projected from a reference pathway through KEGG orthologs, so not all of it need apply to this organism.

Genes
BRCON_1759: DNA ligase [K01972; EC 6.5.1.2]
BRCON_1535: DNA polymerase I [K02335; EC 2.7.7.7]
BRCON_1433: ATP-dependent DNA helicase UvrD/PcrA [K03657; EC 5.6.2.4]
BRCON_1470: excinuclease ABC subunit B [K03702]
BRCON_2228: excinuclease ABC subunit C [K03703]
BRCON_2700: Transcription-repair coupling factor [K03723; EC 5.6.2.4]
BRCON_0733: DNA repair helicase [K10843; EC 5.6.2.4]

The pathway described above: Nucleotide excision repair - Candidatus Sumerlaea chitinivorans
KEGG pathway schv03420
Class: Genetic Information Processing > Replication and repair
